Organism: Oryzomonas rubra. Proteins placed by automatic annotation (unreviewed entries).

Other members. Genes: acpP (ET418_01325, A0A5A9XQU1)

Pathway: KDO(2)-lipid A biosynthesis (glycolipid biosynthesis) in Oryzomonas rubra.
